A KEGG organism pathway
Organism: Polyangium aurulentum (Prokaryotes > Bacteria > Myxococcota > Polyangium)
Projected from a reference pathway through KEGG orthologs, so not all of it need apply to this organism.

[Reactions]
* 5-Aminopentanoate <=> 5-Oxopentanoate. 5-Aminopentanoate + 2-Oxoglutarate <=> 5-Oxopentanoate + L-Glutamate (R02274, EC 2.6.1.48). Catalysed by 4-aminobutyrate aminotransferase / (S)-3-amino-2-methylpropionate transaminase / 5-aminovalerate transaminase: gabT (E8A73_003490), E8A73_011840.
* Glutaryl-CoA => Crotonoyl-CoA. Glutaryl-CoA + Electron-transferring flavoprotein <=> Crotonoyl-CoA + Reduced electron-transferring flavoprotein + CO2 (R02488, EC 1.3.8.6). Catalysed by glutaryl-CoA dehydrogenase: E8A73_026915.
* Acetoacetyl-CoA => Acetyl-CoA. 2 Acetyl-CoA <=> CoA + Acetoacetyl-CoA (R00238, EC 2.3.1.9). Catalysed by acetyl-CoA C-acetyltransferase: E8A73_000435, E8A73_003380, E8A73_003950, E8A73_038060.
* Enzyme N6-(dihydrolipoyl)lysine => Enzyme N6-(lipoyl)lysine. Enzyme N6-(dihydrolipoyl)lysine + NAD+ <=> Enzyme N6-(lipoyl)lysine + NADH + H+ (R07618, EC 1.8.1.4). Catalysed by dihydrolipoyl dehydrogenase: lpdA (E8A73_007355).
* Cadaverine => 5-Aminopentanal. Cadaverine + 2-Oxoglutarate <=> 5-Aminopentanal + L-Glutamate (R12214, EC 2.6.1.82). Catalysed by putrescine aminotransferase: E8A73_004550.
* L-Lysine <=> (3S)-3,6-Diaminohexanoate (R00461, EC 5.4.3.2). Catalysed by lysine 2,3-aminomutase: E8A73_020040, E8A73_026670.
* (3S)-3,6-Diaminohexanoate <=> (3S,5S)-3,5-Diaminohexanoate (R03275, EC 5.4.3.3). Catalysed by beta-lysine 5,6-aminomutase alpha subunit: E8A73_024825; beta-lysine 5,6-aminomutase beta subunit: E8A73_024820.
* (3S,5S)-3,5-Diaminohexanoate <=> (S)-5-Amino-3-oxohexanoic acid. (3S,5S)-3,5-Diaminohexanoate + H2O + NAD+ <=> (S)-5-Amino-3-oxohexanoic acid + Ammonia + NADH + H+ (R03349, EC 1.4.1.11). Catalysed by L-erythro-3,5-diaminohexanoate dehydrogenase: E8A73_026785.
* (S)-5-Amino-3-oxohexanoic acid => Acetoacetate + L-3-Aminobutyryl-CoA. (S)-5-Amino-3-oxohexanoic acid + Acetyl-CoA <=> L-3-Aminobutyryl-CoA + Acetoacetate (R10564, EC 2.3.1.247). Catalysed by 3-keto-5-aminohexanoate cleavage enzyme: E8A73_023760, E8A73_028225.
* D-Lysine <=> (2R,5S)-2,5-Diaminohexanoate (R02852, EC 5.4.3.3). Catalysed by beta-lysine 5,6-aminomutase alpha subunit: E8A73_024825; beta-lysine 5,6-aminomutase beta subunit: E8A73_024820.
* 4-Trimethylammoniobutanal => 4-Trimethylammoniobutanoate. 4-Trimethylammoniobutanal + NAD+ + H2O <=> 4-Trimethylammoniobutanoate + NADH + H+ (R03283, EC 1.2.1.3). Catalysed by aldehyde dehydrogenase (NAD+): E8A73_027905, E8A73_030285.

Name of this pathway: Lysine degradation - Polyangium aurulentum
KEGG pathway pauu00310
Class: Metabolism > Amino acid metabolism
